A KEGG organism pathway
Organism: Streptomyces deccanensis (Prokaryotes > Bacteria > Actinomycetota > Streptomyces)
Derived from the reference map by orthology, which does not show that the pathway is active here.

[Reactions]
  Chorismate => 2-Amino-2-deoxyisochorismate. 2-Amino-2-deoxyisochorismate + L-Glutamate <=> Chorismate + L-Glutamine (R08956, EC 2.6.1.86). Catalysed by 2-amino-4-deoxychorismate synthase: L3078_12445.
  Chorismate => Anthranilate. Chorismate + L-Glutamine <=> Anthranilate + Pyruvate + L-Glutamate (R00986, EC 4.1.3.27). Catalysed by anthranilate synthase component I: L3078_12050.

This pathway is Phenazine biosynthesis - Streptomyces deccanensis.
KEGG pathway sdec00405
Class: Metabolism > Biosynthesis of other secondary metabolites
